EMBL GEMs Pectobacterium carotovorum subsp carotovorum PC1: Putative Transporters
Organism: Pectobacterium carotovorum subsp carotovorum PC1
5 reactions and 4 genes.
The model file names no subsystems; reactions are grouped by the subsystem or pathway that their identifiers have in BiGG, VMH, KEGG or MetaCyc, so a group may be only a fragment of its pathway.

1. Cyanate transport via proton symport (CYNTt2)
   Cyanate [extracellular space] + H+ [extracellular space] => Cyanate [cytosol] + H+ [cytosol]
   Genes: WP_015839852.1

2. D-glucarate transport via proton symport, reversible (GLCRt2r)
   D-Glucarate [extracellular space] + H+ [extracellular space] <=> D-Glucarate [cytosol] + H+ [cytosol]
   Genes: WP_015841543.1

3. 3-hydroxycinnamic acid transport via proton symport, reversible (HCINNMt2r)
   3-hydroxycinnamic acid [extracellular space] + H+ [extracellular space] <=> 3-hydroxycinnamic acid [cytosol] + H+ [cytosol]
   Genes: WP_015841473.1

4. 3-(3-hydroxyphenyl)propionate transport via proton symport, reversible (HPPPNt2r)
   3-(3-hydroxy-phenyl)propionate [extracellular space] + H+ [extracellular space] <=> 3-(3-hydroxy-phenyl)propionate [cytosol] + H+ [cytosol]
   Genes: WP_015841473.1

5. 3-phenylpropionate transport via proton symport, reversible (PPPNt2r)
   H+ [extracellular space] + Phenylpropanoate [extracellular space] <=> H+ [cytosol] + Phenylpropanoate [cytosol]
   Genes: WP_015841217.1

Genes: WP_015839852.1, WP_015841543.1, WP_015841473.1, WP_015841217.1